D-ribose degradation in Silicimonas algicola

Class: Carbohydrate metabolism. Proteins placed by automatic annotation (unreviewed entries).

Sub-pathway: D-ribose 5-phosphate from beta-D-ribopyranose
Step 2 of 2: ribokinase (EC 2.7.1.15). Genes: rbsK (C8D95_103109, A0A316GPK9)
  D-ribose + ATP = D-ribose 5-phosphate + ADP + H(+) [RHEA:13697]
